A KEGG organism pathway
Organism: Apodemus sylvaticus (European woodmouse) (Eukaryotes > Animals > Mammals > Rodents)
Derived from the reference map by orthology, which does not show that the pathway is active here.

[Interactions and regulation (reference wiring, genes placed by orthology)]
Col1a2 group (Col1a2, Col1a1, Col2a1, Col4a2, Col4a1, Col4a5, Col4a6, Col4a3, Col4a4, Col6a2, Col6a1, Col6a5, Col6a6, Col6a3, Col9a2, Col9a3, Col9a1, 127689594 [COL6A]) activates the complex of Itgb1 + Itga1.
Lamc1 group (Lamc1, Lamb1, Lama2, Lama1, Lama3, Lama5, Lama4, Lamb2, Lamb3, Lamc2, Lamc3) activates the complex of Itgb1 + Itga1.
Col1a2 group activates the complex of Itga2 + Itgb1.
Lamc1 group activates the complex of Itga2 + Itgb1.
Fn1 activates the complex of Itga8 + Itgb1.
Vtn activates the complex of Itga8 + Itgb1.
Tnxb group (Tnxb, Tnc, Tnr, Tnn) activates the complex of Itga8 + Itgb1.
The complex of Npnt + Frem1/Frem2 + Fras1 activates the complex of Itga8 + Itgb1.
Vtn activates the complex of Itgav + Itgb3.
Fn1 activates the complex of Itgav + Itgb3.
Vwf activates the complex of Itgav + Itgb3.
Spp1 activates the complex of Itgav + Itgb3.
Ibsp activates the complex of Itgav + Itgb3.
Dmp1 activates the complex of Itgav + Itgb3.
Mepe activates the complex of Itgav + Itgb3.
Col1a2 group activates Cd44.
Cd44 is linked to Hyaluronic acid via Hyaluronic acid.
Fn1 activates Cd44.
Lamc1 group activates Cd44.
Col1a2 group activates Sdc1/Sdc4.
Fn1 activates Sdc1/Sdc4.
Chad activates the complex of Itga2 + Itgb1.
Lamc1 group activates the complex of Itga3 + Itgb1.
Reln activates the complex of Itga3 + Itgb1.
Thbs1 group (Thbs1, Thbs4, Comp, Thbs2, Thbs3) activates the complex of Itga3 + Itgb1.
Col1a2 group activates the complex of Itga3 + Itgb1.
Tnxb group activates the complex of Itga9 + Itgb1.
Spp1 activates the complex of Itga9 + Itgb1.
Col1a2 group activates the complex of Itga9 + Itgb1.
Lamc1 group activates the complex of Itga9 + Itgb1.
Tnxb group activates the complex of Itgav + Itgb3.
Thbs1 group activates the complex of Itgav + Itgb3.
Vtn activates the complex of Itga2b + Itgb3.
Fn1 activates the complex of Itga2b + Itgb3.
Vwf activates the complex of Itga2b + Itgb3.
Thbs1 group activates the complex of Itga2b + Itgb3.
Thbs1 group activates Sdc1/Sdc4.
Tnxb group activates Sdc1/Sdc4.
Lamc1 group activates Sv2c/Sv2b/Sv2a.
Fn1 activates the complex of Itga3 + Itgb1.
Fn1 activates the complex of Itga4 + Itgb1.
Spp1 activates the complex of Itga4 + Itgb1.
Col1a2 group activates the complex of Itga10 + Itgb1.
Col1a2 group activates the complex of Itga11 + Itgb1.
Fn1 activates the complex of Itgav + Itgb1.
Vtn activates the complex of Itgav + Itgb5.
Ibsp activates the complex of Itgav + Itgb5.
Spp1 activates the complex of Itgav + Itgb5.
Fn1 activates the complex of Itgb6 + Itgav.
Thbs1 group activates Cd36.
Vwf activates the complex of Gp9 + Gp1bb + Gp1ba/127691198 [GP1BA] + Gp5.
Col1a2 group activates 127674415 [GP6].
Fn1 activates the complex of Itga5 + Itgb1.
Lamc1 group activates the complex of Itga6 + Itgb1.
Spp1 activates the complex of Itgav + Itgb1.
Vtn activates the complex of Itgav + Itgb1.
Dspp activates the complex of Itgav + Itgb1.
Tnxb group activates the complex of Itgb6 + Itgav.
Col1a2 group activates the complex of Itgb8 + Itgav.
Fn1 activates the complex of Itgb8 + Itgav.
Lamc1 group activates the complex of Itgb8 + Itgav.
Dspp activates the complex of Itgb6 + Itgav.
Lamc1 group activates Dag1.
Agrn activates Dag1.
Hspg2 activates Dag1.
Thbs1 group activates Cd47.
Lamc1 group activates the complex of Itga7 + Itgb1.
Fn1 activates the complex of Itga4 + Itgb7.
Vtn activates the complex of Itgb8 + Itgav.
Lamc1 group activates the complex of Itgb4 + Itga6.
Hmmr is linked to Hyaluronic acid via Hyaluronic acid.

[Genes]
Vwf (127679227): (RefSeq) LOW QUALITY PROTEIN: von Willebrand factor [K03900]
Thbs4 (127666888): (RefSeq) thrombospondin-4 [K04659]
Comp (127668793): (RefSeq) cartilage oligomeric matrix protein [K04659]
Thbs2 (127673884): (RefSeq) thrombospondin-2 [K04659]
Thbs3 (127683113): (RefSeq) thrombospondin-3 [K04659]
Lamc1 (127697111): laminin, gamma 1 [K05635]
Lamb1 (127687405): laminin, beta 1 [K05636]
Lama2 (127673590): laminin, alpha 1/2 [K05637]
Lama1 (127692898): laminin, alpha 1/2 [K05637]
Fn1 (127693068): (RefSeq) fibronectin isoform X1 [K05717]
Itgb1 (127672031): (RefSeq) integrin beta-1 [K05719]
Col1a2 (127678336): collagen type I alpha [K06236]
Col1a1 (127693858): collagen type I alpha [K06236]
Col4a2 (127668537): (RefSeq) collagen alpha-2(IV) chain isoform X1 [K06237]
Col4a1 (127668538): (RefSeq) collagen alpha-1(IV) chain [K06237]
Col4a5 (127675280): (RefSeq) collagen alpha-5(IV) chain [K06237]
Col4a6 (127675563): (RefSeq) collagen alpha-6(IV) chain [K06237]
Col4a3 (127692225): (RefSeq) collagen alpha-3(IV) chain [K06237]
Col4a4 (127692226): (RefSeq) collagen alpha-4(IV) chain [K06237]
Col6a2 (127669498): (RefSeq) collagen alpha-2(VI) chain isoform X1 [K06238]
Col6a1 (127669588): (RefSeq) collagen alpha-1(VI) chain [K06238]
Col6a5 (127688616): (RefSeq) collagen alpha-5(VI) chain [K06238]
Col6a6 (127688617): (RefSeq) collagen alpha-6(VI) chain [K06238]
127689594: collagen alpha-4(VI) chain [K06238]
Col6a3 (127692624): (RefSeq) collagen alpha-3(VI) chain [K06238]
Lama3 (127663786): laminin, alpha 3/5 [K06240]
Lama5 (127686371): laminin, alpha 3/5 [K06240]
Lama4 (127669505): laminin, alpha 4 [K06241]
Lamb2 (127688534): laminin, beta 2 [K06243]
Lamb3 (127697510): laminin, beta 3 [K06244]
Lamc2 (127697530): laminin, gamma 2 [K06246]
Lamc3 (127685213): laminin, gamma 3 [K06247]
Chad (127694160): chondroadherin [K06248]
Reln (127678263): reelin [K06249; EC 3.4.21.-]
Spp1 (127696037): secreted phosphoprotein 1 [K06250]
Vtn (127693921): (RefSeq) vitronectin [K06251]
Tnxb (127670064): tenascin [K06252]
Tnc (127680873): tenascin [K06252]
Tnr (127697351): tenascin [K06252]
Tnn (127697456): tenascin [K06252]
Ibsp (127696609): integrin binding sialoprotein [K06253]
Agrn (127681807): agrin [K06254]
Hspg2 (127681503): (RefSeq) basement membrane-specific heparan sulfate proteoglycan core protein [K06255]
Cd44 (127685668): (RefSeq) CD44 antigen isoform X1 [K06256]
Sdc1 (127687475): syndecan 1 [K06257]
Sv2c (127666641): MFS transporter, VNT family, synaptic vesicle glycoprotein 2 [K06258]
Sv2b (127681773): MFS transporter, VNT family, synaptic vesicle glycoprotein 2 [K06258]
Sv2a (127682956): MFS transporter, VNT family, synaptic vesicle glycoprotein 2 [K06258]
Cd36 (127678284): (RefSeq) platelet glycoprotein 4 [K06259]
Gp5 (127665722): platelet glycoprotein V [K06260]
127691198: platelet glycoprotein Ib alpha chain [K06261]
Gp1ba (127695083): platelet glycoprotein Ib alpha chain [K06261]
Gp1bb (127665929): platelet glycoprotein Ib beta chain [K06262]
Gp9 (127678909): platelet glycoprotein IX [K06263]
127674415: platelet glycoprotein VI [K06264]
Dag1 (127688545): dystroglycan 1 [K06265]
Cd47 (127665973): CD47 antigen (Rh-related antigen, integrin-associated signal transducer) [K06266]
Hmmr (127694964): hyaluronan-mediated motility receptor [K06267]
Itga2b (127694710): (RefSeq) integrin alpha-IIb isoform X1 [K06476]
Itga1 (127667024): (RefSeq) integrin alpha-1 [K06480]
Itga2 (127666819): (RefSeq) integrin alpha-2 [K06481]
Itga3 (127694058): (RefSeq) integrin alpha-3 [K06482]
Itga4 (127685514): (RefSeq) integrin alpha-4 [K06483]
Itga5 (127667695): (RefSeq) integrin alpha-5 [K06484]
Itga6 (127685455): (RefSeq) integrin alpha-6 isoform X1 [K06485]
Itgav (127685526): (RefSeq) integrin alpha-V isoform X1 [K06487]
Itgb3 (127695333): (RefSeq) integrin beta-3 [K06493]
Itgb4 (127693804): (RefSeq) integrin beta-4 isoform X1 [K06525]
Itga7 (127671196): (RefSeq) integrin alpha-7 isoform X1 [K06583]
Itga8 (127664759): integrin alpha 8 [K06584]
Itga9 (127688419): integrin alpha 9 [K06585]
Itga10 (127682188): integrin alpha 10 [K06586]
Itga11 (127688939): integrin alpha 11 [K06587]
Itgb5 (127665616): integrin beta 5 [K06588]
Itgb6 (127684175): (RefSeq) integrin beta-6 [K06589]
Itgb7 (127667988): (RefSeq) integrin beta-7 [K06590]
Itgb8 (127686786): (RefSeq) integrin beta-8 [K06591]
Npnt (127682677): nephronectin [K06824]
Col9a2 (127680086): collagen type IX alpha [K08131]
Col9a3 (127686378): collagen type IX alpha [K08131]
Col9a1 (127692666): collagen type IX alpha [K08131]
Sdc4 (127686229): syndecan 4 [K16338]
Thbs1 (127685729): thrombospondin 1 [K16857]
Col2a1 (127667573): collagen type II alpha [K19719]
Dmp1 (127696107): dentin matrix acidic phosphoprotein 1 [K23328]
Fras1 (127696170): extracelluar matrix protein FRAS1 [K23379]
Frem1 (127680896): FRAS1-related extracelluar matrix protein 1/2 [K23380]
Frem2 (127683352): FRAS1-related extracelluar matrix protein 1/2 [K23380]
Dspp (127696673): dentin sialophosphoprotein [K23573]
Mepe (127696688): matrix extracellular phosphoglycoprotein [K26442]

This pathway is ECM-receptor interaction - Apodemus sylvaticus (European woodmouse).
KEGG pathway asyl04512
Class: Environmental Information Processing > Signaling molecules and interaction
